Organism: Quercus lobata
Source: ValleyoakCyc enzyme list, placed on PMN pathways by enzyme name (computationally predicted pathway/genome database)

Reactions in order:
1. chlorophyll a + 3 H+ => pheophytin a + Mg2+ (EC 4.99.1.10)
   enzyme: magnesium dechelatase, encoded by QL09P029827, QL09P030185
2. pheophytin a + H2O => pheophorbide a + phytol + 2 H+ (EC 3.1.1.14)
   enzyme: pheophytinase a, encoded by QL04P010554, QL06P046614, QL01P008693, QL08P042529, QL09P019059
   enzyme: Chlorophyllase, encoded by QL05P038725, QL06P001177, QL12P041679
3. pheophorbide a + dioxygen + 2 reduced ferredoxin [iron-sulfur] cluster + 2 H+ => epoxypheophorbide a + H2O + 2 oxidized ferredoxin [iron-sulfur] cluster
   enzyme: Pheophorbide a oxygenase, encoded by QL01P008547, QL01P008558, QL01P008572, QL01P008654, QL01P008665, QL01P014896, QL02P018077
4. epoxypheophorbide a + H2O => red chlorophyll catabolite (spontaneous)
5. red chlorophyll catabolite + 2 reduced ferredoxin [iron-sulfur] cluster + 2 H+ => primary fluorescent chlorophyll catabolite + 2 oxidized ferredoxin [iron-sulfur] cluster (EC 1.3.7.12)
   enzyme: red chlorophyll catabolite reductase, encoded by QL06P041440, QL06P041448

Genes (19): QL09P029827, QL09P030185, PPH, QL05P038725, QL06P001177, QL06P046614, QL01P008693, QL08P042529, QL09P019059, CLH1, QL01P008547, QL01P008558, QL01P008572, QL01P008654, QL01P008665, ACD1, TIC55-II, QL06P041440, QL06P041448

Pathway name: chlorophyll a degradation II

Identifier: PWY-6927
Pathway class: Chlorophyll a Degradation
Linked pathways: chlorophyll a -> chlorophyll cycle
Evidence in the reference record: computational

Summary (from the reference record of this pathway):
General Background Chlorophyll degradation, corresponding to the loss of green color, is an integral part of leaf senescence and fruit ripening [PMID 16113212, 15012204, 10767575, 12675736]. Chlorophyll degradation may follow one of two routes, likely depending on the physiogical context in which it occurs. This pathway, chlorophyll a degradation II, begins in the chloroplast and may be the primary route for chlorophyll degradation in senescing leaves in Arabidopsis thaliana col and other species, such as broccoli (Brassica oleracea) [PMID 19304936, 20727617]. Meanwhile, the chlorophyll a degradation I pathway may be cytosolic and may operate during fruit senescence and in response to pathogens and wounding [PMID 15598807, 18633118]. Both of these pathways appear to lead to the production of a colourless, blue-fluorescing intermediate (primary fluorescent chlorophyll catabolite or pFCC) via the formation of a red chlorophyll catabolite (RCC). Following export of pFCC from the chloroplast, the final steps of chlorophyll catabolism are species-specific and involve a diversity of modifications of pFCC before the catabolites are finally stored in the vacuole in the form of a nonfluorescent chlorophyll catabolite, or NCCs [PMID 15012204, 16448336]. NCCs share a common tetrapyrrolic skeleton with an oxygenolytically opened porphyrin macrocycle, with peripheral, species-specific modification at several side chains within different NCCs. The final conversion of modified FCCs to NCCs is a non-enzymatic reaction catalyzed by the acidic vacuolar pH. About This Pathway In this route of chlorophyll degradation, the magnesium is removed from chlorophyll a prior to the dephytylation step. The first enzyme in this pathway has not been discovered to date, but the pheophyinase (PPH) enzyme catalyzing the second reaction in Arabidopsis thaliana col has been identified and characterized [PMID 19304936]. Evidence for this alternative route was collected after it was observed that the two chlorophyllases that catalyze the first step of the chlorophyll a degradation I variant pathway are not required for chlorophyll breakdown during leaf senescence in Arabidopsis thaliana col [PMID 17996203]. It was also noted that PPH transcript levels are upregulated in senescing Arabidopsis leaves [PMID 19304936]. The next two steps, which are shared by both variant pathways, are decisive in the loss of green colour. The ring-opening of, and production of the first identifiable colourless product pFCC from pheophorbide a requires two proteins from gerontoplasts membranes and stroma. Opening of the ring through oxygenolysis of pheophorbide a is catalyzed by the membrane-localized, nonheme iron-containing monooxygenase, pheophorbide a oxygenase (PaO) which yields red bilin RCC. This compound is channeled to RCCR which further reduces it to form pFCC. Both enzymes use reduced ferredoxin as immediate electron donor [PMID 15012204].
